MapMan bin: Protein modification > glycosylation > N-linked glycosylation > oligosaccharyl transferase (OST) complex
Species: Cucumis sativus
Database: MapMan bin assignment (MapMan store resource 536)
Identifier: 18.1.1.5
Parent bin: Protein modification > glycosylation > N-linked glycosylation
Child terms with annotated genes: Protein modification > glycosylation > N-linked glycosylation > oligosaccharyl transferase (OST) complex > component OST1 (2); Protein modification > glycosylation > N-linked glycosylation > oligosaccharyl transferase (OST) complex > component OST2 (1); Protein modification > glycosylation > N-linked glycosylation > oligosaccharyl transferase (OST) complex > component OST3/6 (1); Protein modification > glycosylation > N-linked glycosylation > oligosaccharyl transferase (OST) complex > component DGL1 (1); Protein modification > glycosylation > N-linked glycosylation > oligosaccharyl transferase (OST) complex > component HAP6 (3); Protein modification > glycosylation > N-linked glycosylation > oligosaccharyl transferase (OST) complex > component STT3 (2)

Protein modification > glycosylation > N-linked glycosylation > oligosaccharyl transferase (OST) complex > component OST1 (2):
csav3_5g036240, csav3_6g031390

Protein modification > glycosylation > N-linked glycosylation > oligosaccharyl transferase (OST) complex > component OST2 (1):
csav3_3g001340

Protein modification > glycosylation > N-linked glycosylation > oligosaccharyl transferase (OST) complex > component OST3/6 (1):
csav3_6g049210

Protein modification > glycosylation > N-linked glycosylation > oligosaccharyl transferase (OST) complex > component DGL1 (1):
- csav3_2g014400

Protein modification > glycosylation > N-linked glycosylation > oligosaccharyl transferase (OST) complex > component HAP6 (3):
csav3_1g015830, csav3_ung055460, csav3_ung055470

Protein modification > glycosylation > N-linked glycosylation > oligosaccharyl transferase (OST) complex > component STT3 (2):
- csav3_1g007490
- csav3_1g024100
